Organism: Seonamhaeicola marinus. Proteins placed by automatic annotation (unreviewed entries).

Sub-pathway: 7,8-diaminononanoate from 8-amino-7-oxononanoate (SAM route)
Step 1 of 1: adenosylmethionine--8-amino-7-oxononanoate transaminase (EC 2.6.1.62). Genes: bioA (FUA24_11290, A0A5D0HRF9)
  (8S)-8-amino-7-oxononanoate + S-adenosyl-L-methionine = S-adenosyl-4-methylsulfanyl-2-oxobutanoate + (7R,8S)-7,8-diammoniononanoate [RHEA:16861]

Sub-pathway: biotin from 7,8-diaminononanoate
Step 1 of 2: dethiobiotin synthase (EC 6.3.3.3). Genes: bioD (FUA24_11295, A0A5D0HUV8)
  (7R,8S)-7,8-diammoniononanoate + CO2 + ATP = (4R,5S)-dethiobiotin + ADP + phosphate + 3 H(+) [RHEA:15805]
Step 2 of 2: biotin synthase (EC 2.8.1.6). Genes: bioB (FUA24_11275, A0A5D0HRC9)
  (4R,5S)-dethiobiotin + (sulfur carrier)-SH + 2 reduced [2Fe-2S]-[ferredoxin] + 2 S-adenosyl-L-methionine = (sulfur carrier)-H + biotin + 2 5'-deoxyadenosine + 2 L-methionine + 2 oxidized [2Fe-2S]-[ferredoxin] [RHEA:22060]

Pathway: biotin biosynthesis (cofactor biosynthesis) in Seonamhaeicola marinus.
